# Amino acid metabolism > degradation > branched-chain amino acid > branched-chain alpha-keto acid dehydrogenase complex > dihydrolipoamide dehydrogenase component E3

Organism: Fragaria vesca
Source: MapMan bin assignment (PLAZA 5.0)

Genes assigned to this bin (1):
- FvH4_4g20900

Identifier: 4.2.7.2.3
Parent bin: Amino acid metabolism > degradation > branched-chain amino acid > branched-chain alpha-keto acid dehydrogenase complex
